Organism: Magnolia biondii
Source: MapMan bin assignment (PLAZA 5.0)

Genes assigned to this bin (2):
- MBI03_g22259_MAGBIO
- MBI06_g15670_MAGBIO

MapMan bin: Protein translocation > peroxisome > importomer translocation system > receptor monoubiquitination system > membrane anchor component Pex22
Identifier: 23.4.1.3.3
Parent bin: Protein translocation > peroxisome > importomer translocation system > receptor monoubiquitination system
